# Caprolactam degradation - Acinetobacter baumannii MDR-TJ
KEGG pathway abr00930
Organism: Acinetobacter baumannii MDR-TJ (Prokaryotes > Bacteria > other Gammaproteobacteria > Acinetobacter)
Genes are placed on KEGG's reference pathway by orthology. The organism may not use every step.
Class: Metabolism > Xenobiotics biodegradation and metabolism

Reactions:
* Adipyl-CoA => 5-Carboxy-2-pentenoyl-CoA. Adipyl-CoA + FAD <=> 5-Carboxy-2-pentenoyl-CoA + FADH2 (R06943, EC 1.3.99.-). Catalysed by acyl-CoA dehydrogenase: ABTJ_02316, ABTJ_02327.
* 5-Carboxy-2-pentenoyl-CoA => (3S)-3-Hydroxyadipyl-CoA. 5-Carboxy-2-pentenoyl-CoA + H2O <=> (3S)-3-Hydroxyadipyl-CoA (R06942, EC 4.2.1.17). Catalysed by enoyl-CoA hydratase: ABTJ_02317, ABTJ_02366, ABTJ_03704; 3-hydroxyacyl-CoA dehydrogenase / enoyl-CoA hydratase / 3-hydroxybutyryl-CoA epimerase: ABTJ_00604; 3-hydroxyacyl-CoA dehydrogenase / enoyl-CoA hydratase / 3-hydroxybutyryl-CoA epimerase / enoyl-CoA isomerase: ABTJ_03469.
* (3S)-3-Hydroxyadipyl-CoA => 3-Oxoadipyl-CoA. (3S)-3-Hydroxyadipyl-CoA + NAD+ <=> 3-Oxoadipyl-CoA + NADH + H+ (R06941, EC 1.1.1.35). Catalysed by 3-hydroxyacyl-CoA dehydrogenase / enoyl-CoA hydratase / 3-hydroxybutyryl-CoA epimerase: ABTJ_00604; 3-hydroxyacyl-CoA dehydrogenase / enoyl-CoA hydratase / 3-hydroxybutyryl-CoA epimerase / enoyl-CoA isomerase: ABTJ_03469.
* Cyclohexane => Cyclohexanol. Cyclohexane + Oxygen + NADH + H+ <=> Cyclohexanol + NAD+ + H2O (R06945, EC 1.14.15.3). Catalysed by alkane 1-monooxygenase: ABTJ_02041.
